Organism: Sphingosinicella soli. Proteins placed by automatic annotation (unreviewed entries).

Sub-pathway: UDP from UMP (UMPK route)
Step 1 of 1: UMP kinase (EC 2.7.4.22). Genes: pyrH (GGQ98_000181, A0A7W7AY84)
  UMP + ATP = UDP + ADP [RHEA:24400]

Sub-pathway: CTP from UDP
Step 2 of 2: CTP synthase (glutamine hydrolyzing) (EC 6.3.4.2). Genes: pyrG (GGQ98_000081, A0A7W7AZZ3)
  UTP + L-glutamine + ATP + H2O = CTP + L-glutamate + ADP + phosphate + 2 H(+) [RHEA:26426]
  UTP + NH4(+) + ATP = CTP + ADP + phosphate + 2 H(+) [RHEA:16597]
  L-glutamine + H2O = L-glutamate + NH4(+) [RHEA:15889]

Pathway: CTP biosynthesis via de novo pathway (pyrimidine metabolism) in Sphingosinicella soli.
